# Aminoacyl-tRNA biosynthesis - Weissella confusa
KEGG pathway wcf00970
Organism: Weissella confusa (Prokaryotes > Bacteria > Bacilli > Weissella)
Projected from a reference pathway through KEGG orthologs, so not all of it need apply to this organism.
Class: Genetic Information Processing > Translation

## Reactions
* L-Tyrosine => L-Tyrosyl-tRNA(Tyr). ATP + L-Tyrosine + tRNA(Tyr) <=> AMP + Diphosphate + L-Tyrosyl-tRNA(Tyr) (R02918, EC 6.1.1.1). Catalysed by tyrosyl-tRNA synthetase: C6P13_09845.
* L-Alanine => L-Alanyl-tRNA. ATP + L-Alanine + tRNA(Ala) <=> AMP + Diphosphate + L-Alanyl-tRNA (R03038, EC 6.1.1.7). Catalysed by alanyl-tRNA synthetase: C6P13_04105.
* L-Arginine => L-Arginyl-tRNA(Arg). ATP + L-Arginine + tRNA(Arg) <=> AMP + Diphosphate + L-Arginyl-tRNA(Arg) (R03646, EC 6.1.1.19). Catalysed by arginyl-tRNA synthetase: C6P13_06975.
* L-Asparagine => L-Asparaginyl-tRNA(Asn). ATP + L-Asparagine + tRNA(Asn) <=> AMP + Diphosphate + L-Asparaginyl-tRNA(Asn) (R03648, EC 6.1.1.22). Catalysed by asparaginyl-tRNA synthetase: C6P13_06085.
* L-Asparaginyl-tRNA(Asn) => L-Aspartyl-tRNA(Asn). L-Asparaginyl-tRNA(Asn) + L-Glutamate + Orthophosphate + ADP <=> L-Aspartyl-tRNA(Asn) + L-Glutamine + ATP + H2O (R04212, EC 6.3.5.6). Catalysed by aspartyl-tRNA(Asn)/glutamyl-tRNA(Gln) amidotransferase subunit A: gatA (C6P13_07035); aspartyl-tRNA(Asn)/glutamyl-tRNA(Gln) amidotransferase subunit B: C6P13_07030; aspartyl-tRNA(Asn)/glutamyl-tRNA(Gln) amidotransferase subunit C: C6P13_07040.
* L-Cysteine => L-Cysteinyl-tRNA(Cys). ATP + L-Cysteine + tRNA(Cys) <=> AMP + Diphosphate + L-Cysteinyl-tRNA(Cys) (R03650, EC 6.1.1.16). Catalysed by cysteinyl-tRNA synthetase: C6P13_01675.
* L-Glutamate => L-Glutamyl-tRNA(Gln). ATP + L-Glutamate + tRNA(Gln) <=> AMP + Diphosphate + L-Glutamyl-tRNA(Gln) (R03651, EC 6.1.1.24). Catalysed by nondiscriminating glutamyl-tRNA synthetase: C6P13_02080.
* Glutaminyl-tRNA => L-Glutamyl-tRNA(Gln). Glutaminyl-tRNA + L-Glutamate + Orthophosphate + ADP <=> L-Glutamyl-tRNA(Gln) + L-Glutamine + ATP + H2O (R03905, EC 6.3.5.7). Catalysed by aspartyl-tRNA(Asn)/glutamyl-tRNA(Gln) amidotransferase subunit A: gatA; aspartyl-tRNA(Asn)/glutamyl-tRNA(Gln) amidotransferase subunit B: C6P13_07030; aspartyl-tRNA(Asn)/glutamyl-tRNA(Gln) amidotransferase subunit C: C6P13_07040.
* Glycine => Glycyl-tRNA(Gly). ATP + Glycine + tRNA(Gly) <=> AMP + Diphosphate + Glycyl-tRNA(Gly) (R03654, EC 6.1.1.14). Catalysed by glycyl-tRNA synthetase alpha chain: glyQ (C6P13_03890); glycyl-tRNA synthetase beta chain: C6P13_03895.
* L-Histidine => L-Histidyl-tRNA(His). ATP + L-Histidine + tRNA(His) <=> AMP + Diphosphate + L-Histidyl-tRNA(His) (R03655, EC 6.1.1.21). Catalysed by histidyl-tRNA synthetase: C6P13_03830.
* L-Isoleucine => L-Isoleucyl-tRNA(Ile). ATP + L-Isoleucine + tRNA(Ile) <=> AMP + Diphosphate + L-Isoleucyl-tRNA(Ile) (R03656, EC 6.1.1.5). Catalysed by isoleucyl-tRNA synthetase: C6P13_03315.
* L-Leucine => L-Leucyl-tRNA. ATP + L-Leucine + tRNA(Leu) <=> AMP + Diphosphate + L-Leucyl-tRNA (R03657, EC 6.1.1.4). Catalysed by leucyl-tRNA synthetase: C6P13_09540.
* L-Lysine => L-Lysyl-tRNA. ATP + L-Lysine + tRNA(Lys) <=> AMP + Diphosphate + L-Lysyl-tRNA (R03658, EC 6.1.1.6). Catalysed by lysyl-tRNA synthetase, class II: lysS (C6P13_09990).
* L-Methionine => L-Methionyl-tRNA. ATP + L-Methionine + tRNA(Met) <=> AMP + Diphosphate + L-Methionyl-tRNA (R03659, EC 6.1.1.10). Catalysed by methionyl-tRNA synthetase: C6P13_10235.
* L-Methionyl-tRNA + 10-Formyltetrahydrofolate <=> Tetrahydrofolate + N-Formylmethionyl-tRNA (R03940, EC 2.1.2.9). Catalysed by methionyl-tRNA formyltransferase: C6P13_03415.
* L-Phenylalanine => L-Phenylalanyl-tRNA(Phe). ATP + L-Phenylalanine + tRNA(Phe) <=> AMP + Diphosphate + L-Phenylalanyl-tRNA(Phe) (R03660, EC 6.1.1.20). Catalysed by phenylalanyl-tRNA synthetase alpha chain: C6P13_02150; phenylalanyl-tRNA synthetase beta chain: C6P13_02155.
* L-Proline => L-Prolyl-tRNA(Pro). ATP + L-Proline + tRNA(Pro) <=> AMP + Diphosphate + L-Prolyl-tRNA(Pro) (R03661, EC 6.1.1.15). Catalysed by prolyl-tRNA synthetase: C6P13_08705.
* L-Serine => L-Seryl-tRNA(Ser). ATP + L-Serine + tRNA(Ser) <=> AMP + Diphosphate + L-Seryl-tRNA(Ser) (R03662, EC 6.1.1.11). Catalysed by seryl-tRNA synthetase: C6P13_01255.
* L-Threonine => L-Threonyl-tRNA(Thr). ATP + L-Threonine + tRNA(Thr) <=> AMP + Diphosphate + L-Threonyl-tRNA(Thr) (R03663, EC 6.1.1.3). Catalysed by threonyl-tRNA synthetase: C6P13_02720.
* L-Tryptophan => L-Tryptophanyl-tRNA(Trp). ATP + L-Tryptophan + tRNA(Trp) <=> AMP + Diphosphate + L-Tryptophanyl-tRNA(Trp) (R03664, EC 6.1.1.2). Catalysed by tryptophanyl-tRNA synthetase: trpS (C6P13_09290).
* L-Valine => L-Valyl-tRNA(Val). ATP + L-Valine + tRNA(Val) <=> AMP + Diphosphate + L-Valyl-tRNA(Val) (R03665, EC 6.1.1.9). Catalysed by valyl-tRNA synthetase: C6P13_02585.
* L-Aspartate => L-Aspartyl-tRNA(Asp). tRNA(Asp) + L-Aspartate + ATP <=> L-Aspartyl-tRNA(Asp) + Diphosphate + AMP (R05577, EC 6.1.1.12). Catalysed by aspartyl-tRNA synthetase: C6P13_03835.
* L-Glutamate => L-Glutamyl-tRNA(Glu). tRNA(Glu) + L-Glutamate + ATP <=> L-Glutamyl-tRNA(Glu) + Diphosphate + AMP (R05578, EC 6.1.1.24). Catalysed by nondiscriminating glutamyl-tRNA synthetase: C6P13_02080.
* L-Serine => L-Seryl-tRNA(Sec). ATP + L-Serine + tRNA(Sec) <=> AMP + Diphosphate + L-Seryl-tRNA(Sec) (R08218, EC 6.1.1.11). Catalysed by seryl-tRNA synthetase: C6P13_01255.

## Other genes on the map
* C6P13_04040: tRNA-Ala [K14218]
* C6P13_07760: tRNA-Ala [K14218]
* C6P13_08685: tRNA-Ala [K14218]
* C6P13_09975: tRNA-Ala [K14218]
* C6P13_10250: tRNA-Ala [K14218]
* C6P13_02265: tRNA-Arg [K14219]
* C6P13_09530: tRNA-Arg [K14219]
* C6P13_07670: tRNA-Arg [K14219]
* C6P13_01280: tRNA-Arg [K14219]
* C6P13_04565: tRNA-Arg [K14219]
* C6P13_02875: tRNA-Arg [K14219]
* C6P13_04825: tRNA-Arg [K14219]
* C6P13_01125: tRNA-Asn [K14220]
* C6P13_01130: tRNA-Asn [K14220]
* C6P13_09945: tRNA-Asn [K14220]
* C6P13_09960: tRNA-Asn [K14220]
* C6P13_02905: tRNA-Asp [K14221]
* C6P13_07740: tRNA-Asp [K14221]
* C6P13_09740: tRNA-Asp [K14221]
* C6P13_09755: tRNA-Cys [K14222]
* C6P13_00800: tRNA-Gln [K14223]
* C6P13_00830: tRNA-Gln [K14223]
* C6P13_00835: tRNA-Gln [K14223]
* C6P13_01935: tRNA-Gln [K14223]
* C6P13_03760: tRNA-Glu [K14224]
* C6P13_03765: tRNA-Glu [K14224]
* C6P13_03770: tRNA-Glu [K14224]
* C6P13_08925: tRNA-Glu [K14224]
* C6P13_01080: tRNA-Glu [K14224]
* C6P13_01085: tRNA-Glu [K14224]
* C6P13_02915: tRNA-Gly [K14225]
* C6P13_04030: tRNA-Gly [K14225]
* C6P13_04580: tRNA-Gly [K14225]
* C6P13_05405: tRNA-Gly [K14225]
* C6P13_01275: tRNA-Gly [K14225]
* C6P13_02865: tRNA-Gly [K14225]
* C6P13_07730: tRNA-His [K14226]
* C6P13_09725: tRNA-His [K14226]
* C6P13_02920: tRNA-Ile [K14227]
* C6P13_08690: tRNA-Ile [K14227]
* C6P13_09980: tRNA-Ile [K14227]
* C6P13_10255: tRNA-Ile [K14227]
* C6P13_01265: tRNA-Leu [K14228]
* C6P13_02870: tRNA-Leu [K14228]
* C6P13_05950: tRNA-Leu [K14228]
* C6P13_07725: tRNA-Leu [K14228]
* C6P13_09715: tRNA-Leu [K14228]
* C6P13_09720: tRNA-Leu [K14228]
* C6P13_03630: tRNA-Leu [K14228]
* C6P13_08550: tRNA-Leu [K14228]
* C6P13_02560: tRNA-Lys [K14229]
* C6P13_02855: tRNA-Lys [K14229]
* C6P13_09395: tRNA-Lys [K14229]
* C6P13_09400: tRNA-Lys [K14229]
* C6P13_09405: tRNA-Lys [K14229]
* C6P13_09410: tRNA-Lys [K14229]
* C6P13_02885: tRNA-Met [K14230]
* C6P13_02890: tRNA-Met [K14230]
* C6P13_04575: tRNA-Met [K14230]
* C6P13_05955: tRNA-Met [K14230]
* C6P13_02900: tRNA-Met [K14230]
* C6P13_08520: tRNA-Met [K14230]
* C6P13_02910: tRNA-Phe [K14231]
* C6P13_09735: tRNA-Phe [K14231]
* C6P13_07720: tRNA-Pro [K14232]
* C6P13_02880: tRNA-Pro [K14232]
* C6P13_04570: tRNA-Pro [K14232]
* C6P13_02925: tRNA-Ser [K14233]
* C6P13_02895: tRNA-Ser [K14233]
* C6P13_08515: tRNA-Ser [K14233]
* C6P13_08525: tRNA-Ser [K14233]
* C6P13_03755: tRNA-Ser [K14233]
* C6P13_01270: tRNA-Thr [K14234]
* C6P13_09940: tRNA-Thr [K14234]
* C6P13_09955: tRNA-Thr [K14234]
* C6P13_02860: tRNA-Thr [K14234]
* C6P13_07735: tRNA-Trp [K14235]
* C6P13_09730: tRNA-Trp [K14235]
* C6P13_00805: tRNA-Tyr [K14236]
* C6P13_00825: tRNA-Tyr [K14236]
* C6P13_02850: tRNA-Val [K14237]
* C6P13_04055: tRNA-Val [K14237]
* C6P13_04560: tRNA-Val [K14237]
* C6P13_07745: tRNA-Val [K14237]
* C6P13_09745: tRNA-Val [K14237]
